arsenate detoxification II (glutaredoxin)

Organism: Zea mays B97
Source: MaizeGDB_E2P2_B97 E2P2 pathway table (computationally predicted pathway/genome database)

Identifier: PWY-4621
Pathway class: Arsenic Compound Detoxification
Evidence in the reference record: computational

Reaction steps:
1. arsenate + glutathione + a reduced glutaredoxin + 2 H+ => arsenous acid + a [glutaredoxin]-glutathione disulfide + H2O (EC 1.20.4.1; RXN-982)
   enzyme: arsenate reductase (glutathione/glutaredoxin), encoded by Zm00018ab027550, Zm00018ab027560, Zm00018ab027570, Zm00018ab027580, Zm00018ab027590, Zm00018ab412180
2. ATP [in] + arsenite [in] + H2O [in] => ADP [in] + arsenite [out] + phosphate [in] + H+ [in] (EC 7.3.2.7; 3.6.3.16-RXN)
   no enzyme is linked to this step in the database

Genes (6): Zm00018ab027550, Zm00018ab027560, Zm00018ab027570, Zm00018ab027580, Zm00018ab027590, Zm00018ab412180
